PpGpp biosynthesis in Streptomyces swartbergensis

Class: Purine metabolism. Proteins placed by automatic annotation (unreviewed entries).

Sub-pathway: ppGpp from GTP
Step 1 of 2: GTP diphosphokinase (EC 2.7.6.5). Genes: CA983_13500 (A0A243S4Z0)
  GTP + ATP = guanosine 3'-diphosphate 5'-triphosphate + AMP [RHEA:22088]
